Pathway: Pentose phosphate pathway - Wielerella bovis
KEGG pathway wbo00030
Organism: Wielerella bovis (Prokaryotes > Bacteria > Betaproteobacteria > Wielerella)
The steps and any description are KEGG's general ones. This genome's genes are matched to them by orthology.
Class: Metabolism > Carbohydrate metabolism

[Pentose phosphate pathway (Pentose phosphate cycle) (module M00004, complete in this genome)]
1. beta-D-Glucose 6-phosphate => D-Glucono-1,5-lactone 6-phosphate. beta-D-Glucose 6-phosphate + NADP+ <=> D-Glucono-1,5-lactone 6-phosphate + NADPH + H+ (R02736, EC 1.1.1.363, 1.1.1.49). Catalysed by glucose-6-phosphate 1-dehydrogenase: zwf (MIS45_01375). Alternatively: beta-D-Glucose 6-phosphate + NAD+ <=> D-Glucono-1,5-lactone 6-phosphate + NADH + H+ (R10907, EC 1.1.1.363). Catalysed by glucose-6-phosphate 1-dehydrogenase: zwf.
2. D-Glucono-1,5-lactone 6-phosphate => 6-Phospho-D-gluconate. D-Glucono-1,5-lactone 6-phosphate + H2O <=> 6-Phospho-D-gluconate (R02035, EC 3.1.1.31). Catalysed by 6-phosphogluconolactonase: pgl (MIS45_01360).
3. 6-Phospho-D-gluconate => D-Ribulose 5-phosphate. 6-Phospho-D-gluconate + NADP+ <=> D-Ribulose 5-phosphate + CO2 + NADPH + H+ (R01528, EC 1.1.1.44). Catalysed by 6-phosphogluconate dehydrogenase: gnd (MIS45_00965). Alternatively: 6-Phospho-D-gluconate + NAD+ <=> D-Ribulose 5-phosphate + CO2 + NADH + H+ (R10221, EC 1.1.1.343). Catalysed by 6-phosphogluconate dehydrogenase: gnd.
4. D-Ribulose 5-phosphate <=> D-Xylulose 5-phosphate (R01529, EC 5.1.3.1). Catalysed by ribulose-phosphate 3-epimerase: rpe (MIS45_04590).
5. From the product of step 3: D-Ribulose 5-phosphate <=> D-Ribose 5-phosphate. D-Ribose 5-phosphate <=> D-Ribulose 5-phosphate (R01056, EC 5.3.1.6). Catalysed by ribose 5-phosphate isomerase A: rpiA (MIS45_01700).
6. D-Ribose 5-phosphate + D-Xylulose 5-phosphate <=> Sedoheptulose 7-phosphate + D-Glyceraldehyde 3-phosphate. Sedoheptulose 7-phosphate + D-Glyceraldehyde 3-phosphate <=> D-Ribose 5-phosphate + D-Xylulose 5-phosphate (R01641, EC 2.2.1.1). Catalysed by transketolase: tkt (MIS45_05140).
7. Sedoheptulose 7-phosphate + D-Glyceraldehyde 3-phosphate <=> D-Erythrose 4-phosphate + D-Fructose 6-phosphate (R08575, EC 2.2.1.2). Catalysed by transaldolase: tal (MIS45_03035).
8. D-Erythrose 4-phosphate + D-Xylulose 5-phosphate <=> D-Fructose 6-phosphate + D-Glyceraldehyde 3-phosphate. D-Fructose 6-phosphate + D-Glyceraldehyde 3-phosphate <=> D-Erythrose 4-phosphate + D-Xylulose 5-phosphate (R01067, EC 2.2.1.1). Catalysed by transketolase: tkt.
9. D-Fructose 6-phosphate <=> alpha-D-Glucose 6-phosphate. alpha-D-Glucose 6-phosphate <=> D-Fructose 6-phosphate (R13199, EC 5.3.1.9). Catalysed by glucose-6-phosphate isomerase: pgi (MIS45_01340).
10. alpha-D-Glucose 6-phosphate <=> beta-D-Glucose 6-phosphate (R02739, EC 5.3.1.9). Catalysed by glucose-6-phosphate isomerase: pgi.

[Entner-Doudoroff pathway, glucose-6P => glyceraldehyde-3P + pyruvate (module M00008, complete in this genome)]
1. beta-D-Glucose 6-phosphate => D-Glucono-1,5-lactone 6-phosphate. Reaction R02736 (zwf), as in step 1 of module M00004.
2. D-Glucono-1,5-lactone 6-phosphate => 6-Phospho-D-gluconate. Reaction R02035 (pgl), as in step 2 of module M00004.
3. 6-Phospho-D-gluconate => 2-Dehydro-3-deoxy-6-phospho-D-gluconate. 6-Phospho-D-gluconate <=> 2-Dehydro-3-deoxy-6-phospho-D-gluconate + H2O (R02036, EC 4.2.1.12). Catalysed by phosphogluconate dehydratase: edd (MIS45_01380).
4. 2-Dehydro-3-deoxy-6-phospho-D-gluconate <=> D-Glyceraldehyde 3-phosphate + Pyruvate (R05605, EC 4.1.2.14). Catalysed by 2-dehydro-3-deoxyphosphogluconate aldolase / (4S)-4-hydroxy-2-oxoglutarate aldolase: MIS45_01420.

[Further reactions]
* D-Fructose 1,6-bisphosphate <=> D-Glyceraldehyde 3-phosphate. D-Fructose 1,6-bisphosphate <=> Glycerone phosphate + D-Glyceraldehyde 3-phosphate (R01068, EC 4.1.2.13). Catalysed by fructose-bisphosphate aldolase, class II: fba (MIS45_01575).
* D-Ribose 5-phosphate <=> 5-Phospho-alpha-D-ribose 1-diphosphate. ATP + D-Ribose 5-phosphate <=> AMP + 5-Phospho-alpha-D-ribose 1-diphosphate (R01049, EC 2.7.6.1). Catalysed by ribose-phosphate pyrophosphokinase: MIS45_02400.
* D-Fructose 1,6-bisphosphate => D-Fructose 6-phosphate. D-Fructose 1,6-bisphosphate + H2O <=> D-Fructose 6-phosphate + Orthophosphate (R00762, EC 3.1.3.11). Catalysed by fructose-1,6-bisphosphatase I: MIS45_08675.
* alpha-D-Glucose 6-phosphate <=> beta-D-Fructose 6-phosphate (R02740, EC 5.3.1.9). Catalysed by glucose-6-phosphate isomerase: pgi.
* D-Gluconic acid => 6-Phospho-D-gluconate. ATP + D-Gluconic acid <=> ADP + 6-Phospho-D-gluconate (R01737, EC 2.7.1.12). Catalysed by gluconokinase: MIS45_07600.
* 2-Deoxy-D-ribose 5-phosphate <=> D-Glyceraldehyde 3-phosphate. 2-Deoxy-D-ribose 5-phosphate <=> D-Glyceraldehyde 3-phosphate + Acetaldehyde (R01066, EC 4.1.2.4). Catalysed by deoxyribose-phosphate aldolase: deoC (MIS45_05295).

[Modules complete in this genome]
* Pentose phosphate pathway (Pentose phosphate cycle) (M00004)
* PRPP biosynthesis, ribose-5P => PRPP (M00005)
* Pentose phosphate pathway, oxidative phase, glucose-6P => ribulose-5P (M00006)
* Pentose phosphate pathway, non-oxidative phase, fructose-6P => ribose-5P (M00007)
* Entner-Doudoroff pathway, glucose-6P => glyceraldehyde-3P + pyruvate (M00008)
